Mismatch repair - Cupriavidus gilardii
KEGG pathway cgd03430
Organism: Cupriavidus gilardii (Prokaryotes > Bacteria > Betaproteobacteria > Cupriavidus)
Projected from a reference pathway through KEGG orthologs, so not all of it need apply to this organism.
Class: Genetic Information Processing > Replication and repair

[Genes]
mutS (CR3_0987): DNA mismatch repair protein MutS [K03555]
mutL (CR3_2260): DNA mismatch repair protein MutL [K03572]
uvrD (CR3_0231): DNA helicase II / ATP-dependent DNA helicase PcrA [K03657; EC 5.6.2.4]
uvrD (CR3_1976): DNA helicase II / ATP-dependent DNA helicase PcrA [K03657; EC 5.6.2.4]
xseA (CR3_2069): exodeoxyribonuclease VII large subunit [K03601; EC 3.1.11.6]
xseB (CR3_1965): exodeoxyribonuclease VII small subunit [K03602; EC 3.1.11.6]
recJ (CR3_0953): single-stranded DNA exonuclease [K07462; EC 3.1.-.-]
ssb (CR3_0318): single-stranded DNA-binding protein [K03111]
dnaE (CR3_0730): DNA polymerase III subunit alpha [K02337; EC 2.7.7.7]
dnaN (CR3_2935): DNA polymerase III subunit beta [K02338; EC 2.7.7.7]
dnaX (CR3_1723): DNA polymerase III subunits gamma and tau [K02343; EC 2.7.7.7]
holA (CR3_2323): DNA polymerase III subunit delta [K02340; EC 2.7.7.7]
holB (CR3_1459): DNA polymerase III subunit delta' [K02341; EC 2.7.7.7]
dnaQ (CR3_1779): DNA polymerase III subunit epsilon [K02342; EC 2.7.7.7]
dnaQ (CR3_4479): DNA polymerase III subunit epsilon [K02342; EC 2.7.7.7]
holC (CR3_0416): DNA polymerase III subunit chi [K02339; EC 2.7.7.7]
ligB (CR3_1152): NAD-dependent DNA ligase LigA [K01972; EC 6.5.1.2]
